Pathway: Naphthalene degradation - Deinococcus grandis
KEGG pathway dga00626
Organism: Deinococcus grandis (Prokaryotes > Bacteria > Deinococcota > Deinococcus)
Derived from the reference map by orthology, which does not show that the pathway is active here.
Class: Metabolism > Xenobiotics biodegradation and metabolism

## Reactions
- 1-Hydroxymethylnaphthalene => 1-Naphthaldehyde. 1-Hydroxymethylnaphthalene + NAD+ <=> 1-Naphthaldehyde + NADH + H+ (R06917, EC 1.1.1.1). Catalysed by alcohol dehydrogenase: adh (DEGR_32970).
- (2-Naphthyl)methanol => 2-Naphthaldehyde. (2-Naphthyl)methanol + NAD+ <=> 2-Naphthaldehyde + NADH + H+ (R06927, EC 1.1.1.1). Catalysed by alcohol dehydrogenase: adh.
